Organism: Nicotiana tabacum. Proteins placed by automatic annotation (unreviewed entries).

Other members. Genes: LOC107770222 (A0A1S3XYG7), LOC107770496 (A0A1S3XZD5), LOC107774709 (A0A1S3YC43), LOC107776749 (A0A1S3YJ69), LOC107778455 (A0A1S3YPQ7), LOC107780757 (A0A1S3YXC1), LOC107782294 (A0A1S3Z2P3), LOC107782864 (A0A1S3Z4F8), LOC107783358 (A0A1S3Z639), LOC107785969 (A0A1S3ZEI4), LOC107787779 (A0A1S3ZKI8), LOC107788859 (A0A1S3ZNW6), LOC107789429 (A0A1S3ZQR4), LOC107793718 (A0A1S4A4S7), LOC107794290 (A0A1S4A6R9), LOC107796664 (A0A1S4AER2), LOC107797866 (A0A1S4AHU8), LOC107797909 (A0A1S4AHY2), LOC107799245 (A0A1S4AMC5), LOC107806967 (A0A1S4BCR9), LOC107811270 (A0A1S4BS75), LOC107812760 (A0A1S4BXB0), LOC107814585 (A0A1S4C2W2), LOC107816459 (A0A1S4C983), LOC107826563 (A0A1S4D6H8), LOC107829305 (A0A1S4DFM8)

Pathway: glycosylphosphatidylinositol-anchor biosynthesis (glycolipid biosynthesis) in Nicotiana tabacum.
